Ascorbate and aldarate metabolism in Sordaria macrospora (strain ATCC MYA-333 / DSM 997 / K(L3346) / K-hell)
Subsystem of Path2Models BMID000000141434, a genome-scale metabolic model of Sordaria macrospora (strain ATCC MYA-333 / DSM 997 / K(L3346) / K-hell). It holds 5 reactions and 5 genes.
The model assigns no subsystems; reactions are grouped by the KEGG pathway of their KEGG reaction, so a group may be only a fragment of its pathway. Arrows are two-way because the pipeline did not curate directions.

1. 2,5-dioxopentanoate:NADP+ 5-oxidoreductase, EC 1.2.1.-, 1.2.1.26, 1.2.1.3
   H2O + NADP(+) + 2,5-dioxopentanoate ⇌ 2 H(+) + 2-oxoglutarate + NADPH  (intracellular)
   Genes: SMAC_08869

2. myo-Inositol:oxygen oxidoreductase, EC 1.13.99.1
   H(+) + H2O + D-glucopyranuronate ⇌ myo-inositol + dioxygen  (intracellular)
   Genes: SMAC_07955

3. L-Gulono-1,4-lactone lactonohydrolase, EC 3.1.1.17, 3.1.1.25
   H2O + L-gulono-1,4-lactone ⇌ H(+) + L-gulonate  (intracellular)
   Genes: SMAC_06848

4. UDP-glucose:NAD+ 6-oxidoreductase, EC 1.1.1.22
   H2O + UDP-D-glucose(2-) + 2 NAD(+) ⇌ 3 H(+) + 2 NADH(2-) + UDP-alpha-D-glucuronate(3-)  (intracellular)
   Genes: SMAC_05625 or SMAC_07995

5. D-Glucuronolactone:NAD+ oxidoreductase, EC 1.2.1.3
   3 H(+) + NADH(2-) + D-glucarate ⇌ D-glucurono-6,3-lactone + 2 H2O + NAD(+)  (intracellular)
   Genes: SMAC_08869